Organism: Adhaeribacter swui. Proteins placed by automatic annotation (unreviewed entries).

Sub-pathway: L-lysine from L-alpha-aminoadipate (fungal route)
Step 3 of 3: saccharopine dehydrogenase (NAD(+), L-lysine-forming) (EC 1.5.1.7). Genes: HUW51_24405 (A0A7G7GEW1)
  L-saccharopine + NAD(+) + H2O = L-lysine + 2-oxoglutarate + NADH + H(+) [RHEA:12440]

Pathway: L-lysine biosynthesis via AAA pathway (amino-acid biosynthesis) in Adhaeribacter swui.
